L-phenylalanine biosynthesis in Vibrio agarilyticus

Class: Amino-acid biosynthesis. Proteins placed by automatic annotation (unreviewed entries).

Sub-pathway: phenylpyruvate from prephenate
Step 1 of 1: prephenate dehydratase (EC 4.2.1.51); chorismate mutase (EC 5.4.99.5). Genes: pheA (HGP28_04835, A0A7X8YG58)
  prephenate + H(+) = 3-phenylpyruvate + CO2 + H2O [RHEA:21648]
  chorismate = prephenate [RHEA:13897]
